A KEGG organism pathway
Organism: Streptomyces cyclosori cg36
Projected from a reference pathway through KEGG orthologs, so not all of it need apply to this organism.
Only part of this genome's gene assignments is listed here.

Reactions
cis-4-Hydroxy-D-proline => 1-Pyrroline-4-hydroxy-2-carboxylate. cis-4-Hydroxy-D-proline + Acceptor <=> 1-Pyrroline-4-hydroxy-2-carboxylate + Reduced acceptor (R11428, EC 1.5.99.-). Catalysed by D-hydroxyproline dehydrogenase subunit alpha: AB5J87_08465.
LL-2,6-Diaminoheptanedioate <=> meso-2,6-Diaminoheptanedioate (R02735, EC 5.1.1.7). Catalysed by diaminopimelate epimerase: dapF (AB5J87_09285).

This pathway is D-Amino acid metabolism - Streptomyces cyclosori cg36.
KEGG pathway aliq00470
Class: Metabolism > Metabolism of other amino acids
